Tetrahydrofolate biosynthesis in Candidatus Phytoplasma phoenicium

Class: Cofactor biosynthesis. Proteins placed by automatic annotation (unreviewed entries).

Other members. Genes: folA (AlmWB_01510, A0A0L0MKY9), C6B37_00095 (A0A2S8NVH8)
